4833420G17Rik
Organism: Mus musculus (translated from human by orthology)
Identifier: Q3UJC8
Protein name: Uncharacterized protein C5orf34 homolog

Regulation collected from pathway and interaction resources:
Foxp3 (Forkhead box protein P3) regulates transcription of 4833420G17Rik [HTRIdb; PMID 20554955]